Organism: Phyllostachys edulis
Source: MapMan bin assignment (PLAZA 5.0)

Monolignol biosynthesis (63):
PH02Gene00454 PH02Gene02036 PH02Gene02368 PH02Gene02562 PH02Gene02696 PH02Gene03849 PH02Gene04778 PH02Gene04803 PH02Gene05362 PH02Gene06655 PH02Gene06795 PH02Gene07555 PH02Gene07556 PH02Gene07558 PH02Gene09307 PH02Gene11141 PH02Gene12059 PH02Gene12060 PH02Gene12695 PH02Gene14879 PH02Gene14880 PH02Gene15949 PH02Gene16908 PH02Gene17241 PH02Gene18109
PH02Gene18352 PH02Gene20328 PH02Gene20528 PH02Gene21226 PH02Gene21400 PH02Gene22703 PH02Gene23752 PH02Gene24310 PH02Gene24448 PH02Gene25625 PH02Gene27501 PH02Gene28903 PH02Gene31245 PH02Gene31246 PH02Gene31762 PH02Gene32193 PH02Gene33655 PH02Gene36670 PH02Gene36673 PH02Gene36674 PH02Gene37560 PH02Gene38183 PH02Gene38634 PH02Gene39616 PH02Gene39617
PH02Gene39665 PH02Gene41173 PH02Gene42731 PH02Gene42850 PH02Gene42960 PH02Gene42984 PH02Gene43237 PH02Gene44442 PH02Gene45555 PH02Gene46700 PH02Gene48963 PH02Gene50614 PH02Gene50882

Monolignol conjugation and polymerization (24):
PH02Gene48239, PH02Gene18485, PH02Gene23181, PH02Gene32621, PH02Gene11439, PH02Gene22856, PH02Gene00184, PH02Gene14559, PH02Gene04316, PH02Gene18483, PH02Gene44381, PH02Gene23801, PH02Gene04995, PH02Gene24656, PH02Gene41329, PH02Gene45333, PH02Gene35077, PH02Gene13174, PH02Gene04996, PH02Gene18709, PH02Gene03534, PH02Gene39643, PH02Gene18484, PH02Gene35828

Monolignol glycosylation and deglycosylation (4):
PH02Gene39745 PH02Gene39746 PH02Gene41803 PH02Gene41804

MapMan bin: Cell wall organisation > lignin
Identifier: 21.6
Parent bin: Cell wall organisation
Child terms with annotated genes: Cell wall organisation > lignin > monolignol biosynthesis (63); Cell wall organisation > lignin > monolignol conjugation and polymerization (24); Cell wall organisation > lignin > monolignol glycosylation and deglycosylation (4)
